Pantothenate and CoA biosynthesis - Corynebacterium ramonii FRC0011
KEGG pathway cus00770
Organism: Corynebacterium ramonii FRC0011 (Prokaryotes > Bacteria > Actinomycetota > Corynebacterium)
The steps and any description are KEGG's general ones. This genome's genes are matched to them by orthology.
Class: Metabolism > Metabolism of cofactors and vitamins

Coenzyme A biosynthesis, pantothenate => CoA (module M00120, complete in this genome)
1. Pantothenate => D-4'-Phosphopantothenate. ATP + Pantothenate <=> ADP + D-4'-Phosphopantothenate (R03018, EC 2.7.1.33). Catalysed by type I pantothenate kinase: coaA (CulFRC11_0778).
2. D-4'-Phosphopantothenate => (R)-4'-Phosphopantothenoyl-L-cysteine. CTP + D-4'-Phosphopantothenate + L-Cysteine <=> CMP + Diphosphate + (R)-4'-Phosphopantothenoyl-L-cysteine (R04231, EC 6.3.2.5). Catalysed by phosphopantothenoylcysteine decarboxylase / phosphopantothenate---cysteine ligase: dfp (CulFRC11_1206).
3. (R)-4'-Phosphopantothenoyl-L-cysteine => Pantetheine 4'-phosphate. (R)-4'-Phosphopantothenoyl-L-cysteine <=> Pantetheine 4'-phosphate + CO2 (R03269, EC 4.1.1.36). Catalysed by phosphopantothenoylcysteine decarboxylase / phosphopantothenate---cysteine ligase: dfp.
4. Pantetheine 4'-phosphate <=> Dephospho-CoA. ATP + Pantetheine 4'-phosphate <=> Diphosphate + Dephospho-CoA (R03035, EC 2.7.7.3). Catalysed by pantetheine-phosphate adenylyltransferase: coaD (CulFRC11_0995).
5. Dephospho-CoA => CoA. ATP + Dephospho-CoA <=> ADP + CoA (R00130, EC 2.7.1.24). Catalysed by dephospho-CoA kinase: coaE (CulFRC11_1011).

Pantothenate biosynthesis, valine/L-aspartate => pantothenate (module M00119, partly present)
1. L-Valine <=> 3-Methyl-2-oxobutanoic acid. L-Valine + 2-Oxoglutarate <=> 3-Methyl-2-oxobutanoic acid + L-Glutamate (R01214, EC 2.6.1.42). Catalysed by branched-chain amino acid aminotransferase: ilvE (CulFRC11_1525).
2. 3-Methyl-2-oxobutanoic acid => 2-Dehydropantoate. Reaction R01226. No gene is listed for this step.
3. 2-Dehydropantoate <=> (R)-Pantoate. (R)-Pantoate + NADP+ <=> 2-Dehydropantoate + NADPH + H+ (R02472, EC 1.1.1.169). Catalysed by 2-dehydropantoate 2-reductase: panE (CulFRC11_0803).
4. New starting compound: L-Aspartate => beta-Alanine. Reaction R00489. No gene is listed for this step.
5. (R)-Pantoate + beta-Alanine => Pantothenate. ATP + (R)-Pantoate + beta-Alanine <=> AMP + Diphosphate + Pantothenate (R02473, EC 6.3.2.1). Catalysed by pantoate--beta-alanine ligase: panC (CulFRC11_1875).

Further reactions
- CoA + Apo-[acyl-carrier protein] => Acyl-carrier protein + Adenosine 3',5'-bisphosphate. CoA + Apo-[acyl-carrier protein] <=> Adenosine 3',5'-bisphosphate + Acyl-carrier protein (R01625, EC 2.7.8.7). Catalysed by holo-[acyl-carrier protein] synthase: acpS (CulFRC11_1722).
- Pyruvate => (S)-2-Acetolactate. (S)-2-Acetolactate + CO2 <=> 2 Pyruvate (R00226, EC 2.2.1.6). Catalysed by acetolactate synthase I/II/III large subunit: ilvB (CulFRC11_0947); acetolactate synthase I/III small subunit: ilvN (CulFRC11_0948).
- (S)-2-Acetolactate => (R)-2,3-Dihydroxy-3-methylbutanoate. (R)-2,3-Dihydroxy-3-methylbutanoate + NADP+ <=> (S)-2-Acetolactate + NADPH + H+ (R04439, EC 1.1.1.86). Catalysed by ketol-acid reductoisomerase: ilvC (CulFRC11_0949).
- (R)-2,3-Dihydroxy-3-methylbutanoate => 3-Methyl-2-oxobutanoic acid. (R)-2,3-Dihydroxy-3-methylbutanoate <=> 3-Methyl-2-oxobutanoic acid + H2O (R04441, EC 4.2.1.9). Catalysed by dihydroxy-acid dehydratase: ilvD (CulFRC11_0944).
- Pantetheine => Pantetheine 4'-phosphate. ATP + Pantetheine <=> ADP + Pantetheine 4'-phosphate (R02971, EC 2.7.1.33). Catalysed by type I pantothenate kinase: coaA.
- N-((R)-Pantothenoyl)-L-cysteine => (R)-4'-Phosphopantothenoyl-L-cysteine. ATP + N-((R)-Pantothenoyl)-L-cysteine <=> ADP + (R)-4'-Phosphopantothenoyl-L-cysteine (R04391, EC 2.7.1.33). Catalysed by type I pantothenate kinase: coaA.

Modules complete in this genome
- Valine/isoleucine biosynthesis, pyruvate => valine / 2-oxobutanoate => isoleucine (M00019)
- Coenzyme A biosynthesis, pantothenate => CoA (M00120)
